FMN biosynthesis in Chloroflexus aggregans DSM 9485

Class: Cofactor biosynthesis. Proteins placed by automatic annotation (unreviewed entries).

Sub-pathway: FMN from riboflavin (ATP route)
Step 1 of 1: riboflavin kinase (EC 2.7.1.26); FAD synthase (EC 2.7.7.2). Genes: Cagg_3769 (B8GB05)
  riboflavin + ATP = FMN + ADP + H(+) [RHEA:14357]
  FMN + ATP + H(+) = FAD + diphosphate [RHEA:17237]
